Siroheme biosynthesis in Gigaspora rosea

Class: Porphyrin-containing compound metabolism. Proteins placed by automatic annotation (unreviewed entries).

Sub-pathway: sirohydrochlorin from precorrin-2
Step 1 of 1: precorrin-2 dehydrogenase (EC 1.3.1.76). Genes: C2G38_1981952 (A0A397UFS0), C2G38_1975876 (A0A397UW18)
  precorrin-2 + NAD(+) = sirohydrochlorin + NADH + 2 H(+) [RHEA:15613]
